EMBL GEMs Lysinimicrobium subtropicum NBRC 109396: Glycine, serine, alanine, and threonine metabolism
Organism: Lysinimicrobium subtropicum NBRC 109396
3 reactions and 2 genes.
The model file names no subsystems; reactions are grouped by the subsystem or pathway that their identifiers have in BiGG, VMH, KEGG or MetaCyc, so a group may be only a fragment of its pathway.

- L-Homoserine + NAD+ <-> L-Aspartate 4-semialdehyde + H+ + NADH in the cytosol. HSDx (EC 1.1.1.3), encoded by WP_062302619.1.
- L-Allo-threonine -> Acetaldehyde + Glycine in the cytosol. L-allo-Threonine Aldolase (EC 4.1.2.5), encoded by WP_062304343.1.
- L-Threonine -> Acetaldehyde + Glycine in the cytosol. Threonine aldolase (EC 4.1.2.5), encoded by WP_062304343.1.